Pathway: Sulfur relay system - Castellaniella ginsengisoli
KEGG pathway cgin04122
Organism: Castellaniella ginsengisoli (Prokaryotes > Bacteria > Betaproteobacteria > Castellaniella)
The steps and any description are KEGG's general ones. This genome's genes are matched to them by orthology.
Class: Genetic Information Processing > Folding, sorting and degradation

Interactions and regulation (reference wiring, genes placed by orthology):
- Key: -> activation, -| inhibition, => induced expression, =| repressed expression, --- binding, -+- dissociation, ..> indirect effect, -/- lost interaction, ... state change.
- ABRZ00_11310 [iscS] -> ABRZ00_09990 [TST]/ABRZ00_13910 [TST]
- ABRZ00_11310 [iscS] -> ABRZ00_10850 [tusA]
- ABRZ00_08390 [moaD] --- moeB
- ABRZ00_08390 [moaD] -> ABRZ00_08385 [MOCS2B]
- ABRZ00_11310 [iscS] -> moeB

Genes:
- ABRZ00_11310: IscS subfamily cysteine desulfurase [K04487; EC 2.8.1.7]
- ABRZ00_09990: sulfurtransferase [K01011; EC 2.8.1.1, 2.8.1.2]
- ABRZ00_13910: sulfurtransferase [K01011; EC 2.8.1.1, 2.8.1.2]
- ABRZ00_10850: sulfurtransferase TusA family protein [K04085; EC 2.8.1.-]
- mnmA (ABRZ00_00760): (GenBank) tRNA 2-thiouridine(34) synthase MnmA [K00566; EC 2.8.1.13]
- ABRZ00_08385: molybdenum cofactor biosynthesis protein MoaE [K03635; EC 2.8.1.12]
- moaA (ABRZ00_08365): (GenBank) GTP 3',8-cyclase MoaA [K03639; EC 4.1.99.22]
- ABRZ00_08390: MoaD/ThiS family protein [K03636]
- moeB (ABRZ00_03640): (GenBank) molybdopterin-synthase adenylyltransferase MoeB [K21029; EC 2.7.7.80]
- moaC (ABRZ00_08395): (GenBank) cyclic pyranopterin monophosphate synthase MoaC [K03637; EC 4.6.1.17]
- mog (ABRZ00_08845): (GenBank) molybdopterin adenylyltransferase [K03831; EC 2.7.7.75]
- moaB (ABRZ00_08380): (GenBank) molybdenum cofactor biosynthesis protein [K03638; EC 2.7.7.75]
- thiS (ABRZ00_08110): (GenBank) sulfur carrier protein ThiS [K03154]
